Cell wall organisation > cell wall hydroxycinnamic acids
Arabidopsis thaliana, MapMan bin assignment (MapMan store resource 532)

Identifier: 21.5
Parent bin: Cell wall organisation
Child terms with annotated genes: Cell wall organisation > cell wall hydroxycinnamic acids > hydroxycinnamaldehyde dehydrogenase (1); Cell wall organisation > cell wall hydroxycinnamic acids > hydroxycinnamate glucosyltransferase (HCAGT) (4)

Cell wall organisation > cell wall hydroxycinnamic acids > hydroxycinnamaldehyde dehydrogenase (1):
- ALDH2C4 (aldehyde dehydrogenase 2C4)

Cell wall organisation > cell wall hydroxycinnamic acids > hydroxycinnamate glucosyltransferase (HCAGT) (4):
UGT84A1, UGT84A2, UGT84A3, UGT84A4
